# Lipoic Acid Metabolism (SMP0381272)

Organism: Bacteroides oleiciplenus YIT 12058
Category: Metabolite Pathway / Metabolic
Propagated by homology from SMP0000793

## Description
Lipoic acid metabolism starts with caprylic acid being introduced into the cytoplasm, however, no transporter has been identified yet. i) Once caprylic acid is in the cytoplasm, it can react with a holo-acp through an ATP-driven 2-acylglycerophosphoethanolamine acyltransferase/acyl-ACP synthetase resulting in pyrophosphate, AMP, and octanoyl-[acp]. The latter compound can also be obtained from palmitate biosynthesis. ii) Octanoyl-acp then interacts with a lipoyl-carrier protein L-lysine through an octanoyltransferase resulting in a hydrogen ion, a holo-acyl-acp, and an N6-(octanoyl)lysine. iii) N6-(octanoyl)lysine reacts with an S-adenosylmethionine, a sulfurated[sulfur carrier], and a reduced ferredoxin through a lipoate-protein ligase A, resulting in a 5-deoxyadenosine, an L-methionine, an unsulfurated [sulfur carrier], oxidized ferredoxin, and protein N6-(octanoyl)lysine. Caprylic acid can also interact with ATP and a lipoyl-carrier protein-L-lysine through a lipoate-protein ligase A resulting in an AMP, pyrophosphate, hydrogen ion, and protein N6-(octanoyl)lysine. The latter compound reacts with an S-adenosylmethionine, a sulfurated[sulfur carrier] and a reduced ferredoxin through a lipoate-protein ligase A, resulting in a 5-deoxyadenosine, an L-methionine, an unsulfurated [sulfur carrier], oxidized ferredoxin, and a protein N6-(octanoyl)lysine. R-Lipoic acid can be absorbed from the environment, as seen in studies by Morris TW. In this pathway, the lipoyl-protein ligase LplA utilizes pre-existing lipoate that has been imported from outside the cell, and thus catalyzes a salvage pathway. Lipoic acid interacts with ATP and hydrogen ion through a lipoyl-protein ligase A, resulting in a pyrophosphate and a lipoyl-AMP (lipoyl-adenylate). This compound then interacts with a lipoyl-carrier protein-L-lysine through a lipoate-protein ligase A resulting in an AMP, a hydrogen ion, and a protein N6-(lipoyl) lysine. It has been suggested that the conversion of octanoylated-domains into lipoylated ones described in this pathway may be a type of a repair pathway, activated only if the other lipoate biosynthetic pathways are malfunctioning.

## Proteins
Octanoyltransferase

## Genes in the diagram
HMPREF9447_04523, HMPREF9447_01004, lipB

## Compounds and other labels in the diagram
(R)-lipoic acid; 5'-Deoxyadenosine; a [lipoyl-carrier protein]-L-lysine; Adenosine monophosphate; Adenosine triphosphate; a holo-[acyl-carrier protein]; an unsulfurated [sulfur carrier]; a sulfurated [sulfur carrier]; Caprylic acid; Hydrogen Ion; L-Methionine; lipoate; Lipoyl-AMP; Magnesium; Octanoyl-[acyl-carrier protein]; Oxidized ferredoxin; Protein; Protein N6-(lipoyl)lysine; Protein N6-(octanoyl)lysine; Pyrophosphate; Reduced ferredoxin; S-Adenosylmethionine